Amino acid metabolism > degradation > branched-chain amino acid > leucine > methylglutaconyl-CoA hydratase
Ananas comosus, MapMan bin assignment (PLAZA 5.0)

Identifier: 4.2.7.5.3
Parent bin: Amino acid metabolism > degradation > branched-chain amino acid > leucine

Genes assigned to this bin (1):
- LOC109713756 (probable enoyl-CoA hydratase 2, mitochondrial)
